# Coagulation factor VIIIa (Coagulation factor V, F5, UniProt Q28108)

Organism: Bos taurus

## Function
Central regulator of hemostasis. It serves as a critical cofactor for the prothrombinase activity of factor Xa that results in the activation of prothrombin to thrombin.

## Reactions it takes part in
Coagulation factor VIII => Coagulation factor VIIIa; catalysed by Thrombin